Tricarboxylic acid cycle in Brachybacterium faecium DSM 4810

Class: Carbohydrate metabolism. Proteins placed by automatic annotation (unreviewed entries).

Sub-pathway: succinyl-CoA from 2-oxoglutarate (dehydrogenase route)
Step 1 of 1: dihydrolipoyllysine-residue succinyltransferase (EC 2.3.1.61); oxoglutarate dehydrogenase (succinyl-transferring) (EC 1.2.4.2). Genes: Bfae_19420 (C7MDV0)
  N(6)-[(R)-dihydrolipoyl]-L-lysyl-[protein] + succinyl-CoA = N(6)-[(R)-S(8)-succinyldihydrolipoyl]-L-lysyl-[protein] + CoA [RHEA:15213]
  N(6)-[(R)-lipoyl]-L-lysyl-[protein] + 2-oxoglutarate + H(+) = N(6)-[(R)-S(8)-succinyldihydrolipoyl]-L-lysyl-[protein] + CO2 [RHEA:12188]

Sub-pathway: succinate from succinyl-CoA (ligase route)
Step 1 of 1: succinate--CoA ligase (ADP-forming) (EC 6.2.1.5); succinate--CoA ligase (GDP-forming) (EC 6.2.1.4). Genes: sucC (Bfae_09090, C7MAK5), sucD (Bfae_09100, C7MAK6)
  succinate + ATP + CoA = succinyl-CoA + ADP + phosphate [RHEA:17661]
  GTP + succinate + CoA = succinyl-CoA + GDP + phosphate [RHEA:22120]

Sub-pathway: fumarate from succinate (eukaryal route)
Step 1 of 1: succinate dehydrogenase (EC 1.3.5.1). Genes: Bfae_21330 (C7MED3)
  a quinone + succinate = fumarate + a quinol [RHEA:40523]

Sub-pathway: (S)-malate from fumarate
Step 1 of 1: fumarate hydratase (EC 4.2.1.2). Genes: fumC (Bfae_23010, C7MEU4)
  (S)-malate = fumarate + H2O [RHEA:12460]

Sub-pathway: oxaloacetate from (S)-malate (quinone route)
Step 1 of 1: malate dehydrogenase (quinone) (EC 1.1.5.4). Genes: mqo (Bfae_12960, C7MC32)
  (S)-malate + a quinone = a quinol + oxaloacetate [RHEA:46012]

Sub-pathway: isocitrate from oxaloacetate
Step 1 of 2: citrate synthase (unknown stereospecificity) (EC 2.3.3.16); citrate (Si)-synthase (EC 2.3.3.1). Genes: Bfae_11150 (C7MBK5), Bfae_12020 (C7MBT9)
  oxaloacetate + acetyl-CoA + H2O = citrate + CoA + H(+) [RHEA:16845]
Step 2 of 2: aconitate hydratase (EC 4.2.1.3). Genes: Bfae_14540 (C7MCH8)
  citrate = D-threo-isocitrate [RHEA:10336]

Not placed at a step:
Other members. Genes: Bfae_21320 (C7MED2)
